Pathway: beta-Alanine metabolism - Limnochorda pilosa
KEGG pathway lpil00410
Organism: Limnochorda pilosa (Prokaryotes > Bacteria > other Bacillota > Limnochorda)
Projected from a reference pathway through KEGG orthologs, so not all of it need apply to this organism.
Class: Metabolism > Metabolism of other amino acids

## Reactions
* 3-Oxopropanoate => Acetyl-CoA. 3-Oxopropanoate + CoA + NAD+ <=> Acetyl-CoA + CO2 + NADH + H+ (R00705, EC 1.2.1.18, 1.2.1.27). Catalysed by malonate-semialdehyde dehydrogenase (acetylating) / methylmalonate-semialdehyde dehydrogenase: LIP_2868.
* 3-Oxopropanoate => Acetyl-CoA. 3-Oxopropanoate + CoA + NADP+ <=> Acetyl-CoA + CO2 + NADPH + H+ (R00706, EC 1.2.1.18). Catalysed by malonate-semialdehyde dehydrogenase (acetylating) / methylmalonate-semialdehyde dehydrogenase: LIP_2868.
* beta-Alanine <=> 3-Oxopropanoate. beta-Alanine + 2-Oxoglutarate <=> 3-Oxopropanoate + L-Glutamate (R00908, EC 2.6.1.19, 2.6.1.55). Catalysed by 4-aminobutyrate aminotransferase / (S)-3-amino-2-methylpropionate transaminase / 5-aminovalerate transaminase: LIP_3329, LIP_2091; taurine---2-oxoglutarate transaminase: LIP_2869.
* 3-Aminopropanal => beta-Alanine. 3-Aminopropanal + NAD+ + H2O <=> beta-Alanine + NADH + H+ (R00904, EC 1.2.1.3). Catalysed by aldehyde dehydrogenase (NAD+): LIP_0768.
* 4-Aminobutyraldehyde => 4-Aminobutanoate. 4-Aminobutyraldehyde + NAD+ + H2O <=> 4-Aminobutanoate + NADH + H+ (R02549, EC 1.2.1.19, 1.2.1.3). Catalysed by aldehyde dehydrogenase (NAD+): LIP_0768; aminobutyraldehyde dehydrogenase: LIP_2085.
